1,4-dihydroxy-2-naphthoate biosynthesis in Corallococcus exiguus

Class: Quinol/quinone metabolism. Proteins placed by automatic annotation (unreviewed entries).

Sub-pathway: 1,4-dihydroxy-2-naphthoate from chorismate
Step 2 of 7: 2-succinyl-5-enolpyruvyl-6-hydroxy-3-cyclohexene-1-carboxylic-acid synthase (EC 2.2.1.9). Genes: menD (GTZ93_10040, A0A7X5BP64)
  isochorismate + 2-oxoglutarate + H(+) = 5-enolpyruvoyl-6-hydroxy-2-succinyl-cyclohex-3-ene-1-carboxylate + CO2 [RHEA:25593]
Step 3 of 7: 2-succinyl-6-hydroxy-2,4-cyclohexadiene-1-carboxylate synthase (EC 4.2.99.20). Genes: menH (GTZ93_10045, A0A7X5BTH5)
  5-enolpyruvoyl-6-hydroxy-2-succinyl-cyclohex-3-ene-1-carboxylate = (1R,6R)-6-hydroxy-2-succinyl-cyclohexa-2,4-diene-1-carboxylate + pyruvate [RHEA:25597]
Step 4 of 7: o-succinylbenzoate synthase (EC 4.2.1.113). Genes: menC (GTZ93_10055, A0A7X4Y8T3)
  (1R,6R)-6-hydroxy-2-succinyl-cyclohexa-2,4-diene-1-carboxylate = 2-succinylbenzoate + H2O [RHEA:10196]
Step 5 of 7: o-succinylbenzoate--CoA ligase (EC 6.2.1.26). Genes: menE (GTZ93_10060, A0A7X4Y778)
  2-succinylbenzoate + ATP + CoA = 2-succinylbenzoyl-CoA + AMP + diphosphate [RHEA:17009]
Step 6 of 7: 1,4-dihydroxy-2-naphthoyl-CoA synthase (EC 4.1.3.36). Genes: menB (GTZ93_36015, A0A7Y1WVP8)
  2-succinylbenzoyl-CoA + H(+) = 1,4-dihydroxy-2-naphthoyl-CoA + H2O [RHEA:26562]
